One subsystem of EMBL GEMs Ochrovirga pacifica S85, a genome-scale metabolic model of Ochrovirga pacifica S85: 4 reactions and 1 gene.
The model file names no subsystems; reactions are grouped by the subsystem or pathway that their identifiers have in BiGG, VMH, KEGG or MetaCyc, so a group may be only a fragment of its pathway.

- FADH2 + O2 + 4-Hydroxyphenylacetate → FAD + H2O + 3-4-Dihydroxyphenylacetate in the cytosol. 4 hydroxyphenylacetate 3 monooxygenase FADH2 (EC 1.14.14.9), no gene assigned.
- O2 + 3-4-Dihydroxyphenylacetate → H+ + 2-Hydroxy-5-carboxymethylmuconate-Semialdehyde in the cytosol. 3 4 dihydroxyphenylacetate 2 3 dioxygenase (EC 1.13.11.15), no gene assigned.
- 5-Carboxymethyl-2-hydroxymuconate → 5-Carboxy-2-oxohept-3-enedioate in the cytosol. 5 carboxymethyl 2 hydroxymuconate delta isomerase (EC 5.3.3.10), no gene assigned.
- H+ + 5-Carboxy-2-oxohept-3-enedioate → CO2 + 2-Hydroxyhepta-2-4-dienedioate in the cytosol. 5 carboxy 2 oxohept 3 enedioate decarboxylation, encoded by WP_010135002.1.

Subsystem: 4 hydroxyphenylacetate catabolism